Protein biosynthesis > ribosome biogenesis > small ribosomal subunit (SSU) > SSU processome > pre-40S ribosomal subunit nuclear assembly > UtpC module > assembly factor (RRP7)
Arabidopsis thaliana, MapMan bin assignment (PLAZA 5.0)

Identifier: 17.1.3.2.1.4.2
Parent bin: Protein biosynthesis > ribosome biogenesis > small ribosomal subunit (SSU) > SSU processome > pre-40S ribosomal subunit nuclear assembly > UtpC module

Genes assigned to this bin (1):
- AT5G38720 (ribosomal RNA-processing 7 protein)
